One subsystem of 2025494.3 (emmamglass/ProbioticsAndWomensHealth), a genome-scale metabolic model of Anaerostipes hominis (ex Lee et al. 2021): 4 reactions and 1 gene.
The model file names no subsystems; reactions are grouped by the subsystem or pathway that their identifiers have in BiGG, VMH, KEGG or MetaCyc, so a group may be only a fragment of its pathway.

1. (-)-Limonene,NADPH:oxygen oxidoreductase (6-hydroxylating), EC 1.14.13.48
   Limonene + NADPH + O2 + H+ -> (-)-trans-Carveol + H2O + NADP  (cytosol)
   Genes: ag:AAC25032

2. Carveol Dehydrogenase, EC 1.1.1.243
   NADP + (-)-trans-Carveol <-> Carvol + NADPH + H+  (cytosol)
   Genes: ag:AAC25032

3. (-)-Limonene,NADPH:oxygen oxidoreductase (7-hydroxylating), EC 1.14.13.49
   NADPH + O2 + H+ + Limonene -> Perillyl alcohol + H2O + NADP  (cytosol)
   Genes: ag:AAC25032

4. Geranyl-Diphosphate Diphosphate-Lyase [Cyclizing, (-)-Endo-Fenchol-Forming], EC 4.2.3.10
   H2O + Geranyldiphosphate <-> Fenchyl alcohol + PPi + H+  (cytosol)

Subsystem: Monoterpenoid biosynthesis